ROS detoxification in Aeromicrobium massiliense JC14
Subsystem of AGORA2 Aeromicrobium massiliense JC14, a genome-scale metabolic model of Aeromicrobium massiliense JC14, version 2.01. It holds 3 reactions and 6 genes.

1. Superoxide Dismutase, EC 1.15.1.1
   2 proton + 2 superoxide => Hydrogen peroxide + O2  (cytosol)
   Genes: HGAM_RS12105
   KEGG R00275; MetaNetX MNXR104498

2. hydrogen peroxide reductase (thioredoxin), EC 1.11.1.7
   Hydrogen peroxide + Reduced thioredoxin => 2 Water + Oxidized thioredoxin  (cytosol)
   Genes: HGAM_RS10665 or HGAM_RS03325
   MetaNetX MNXR84323

3. Hydrogen-Peroxide:Hydrogen-Peroxide Oxidoreductase Ec:1.11.1.6
   2 Hydrogen peroxide => 2 Water + O2  (cytosol)
   Genes: HGAM_RS15915 or HGAM_RS00605 or HGAM_RS10605
   MetaNetX MNXR1045

Genes: HGAM_RS12105, HGAM_RS10665, HGAM_RS03325, HGAM_RS15915, HGAM_RS00605, HGAM_RS10605